Pathway: Tyrosine metabolism - Flavobacterium oreochromis
KEGG pathway foe00350
Organism: Flavobacterium oreochromis (Prokaryotes > Bacteria > Bacteroidota > Flavobacterium)
The steps and any description are KEGG's general ones. This genome's genes are matched to them by orthology.
Class: Metabolism > Amino acid metabolism

Reactions
  L-Tyrosine <=> 3-(4-Hydroxyphenyl)pyruvate. L-Tyrosine + 2-Oxoglutarate <=> 3-(4-Hydroxyphenyl)pyruvate + L-Glutamate (R00734, EC 2.6.1.1, 2.6.1.9). Catalysed by aspartate aminotransferase: JJC03_07230, JJC03_15290; histidinol-phosphate aminotransferase: hisC (JJC03_13450).
